One subsystem of EMBL GEMs Mycoplasma feriruminatoris G5847, a genome-scale metabolic model of Mycoplasma feriruminatoris G5847: 3 reactions.
The model file names no subsystems; reactions are grouped by the subsystem or pathway that their identifiers have in BiGG, VMH, KEGG or MetaCyc, so a group may be only a fragment of its pathway.

reaction | equation | compartment | EC | gene rule | PMID
Mevalonate kinase  atp | ATP + R Mevalonate -> ADP + H+ + R 5 Phosphomevalonate | cytosol | 2.7.1.36 | - | -
Phosphomevalonate kinase | ATP + R 5 Phosphomevalonate -> ADP + R 5 Diphosphomevalonate | cytosol | 2.7.4.2 | - | -
Diphosphomevalonate decarboxylase | ATP + R 5 Diphosphomevalonate -> ADP + CO2 + Isopentenyl diphosphate + Phosphate | cytosol | 4.1.1.33 | - | -

Subsystem: Sterol Biosynthesis